# Serac1
Organism: Mus musculus (translated from human by orthology)
Evidence: text mining, prediction, high-throughput screens or automatic expansion of pathway diagrams; not curated as such by hand
Identifier: Q3U213
Protein name: Protein SERAC1

Text-mined or predicted regulation:
- Transcription factors without a cited paper, each regulates transcription of Serac1: Cebpa, E2f1, Foxa1, Hnf4a, Mitf, Tp53 [PAZAR, DoRothEA confidence D]; Ctcf [ARACNe-GTEx, PAZAR, DoRothEA confidence D]